Oxidative phosphorylation in Pseudoxanthomonas spadix BD-a59

Class: Energy metabolism. Proteins placed by automatic annotation (unreviewed entries).

Member: cytochrome-c oxidase (EC 7.1.1.9). Genes: DSC_08230 (G7UUK6), DSC_15345 (G7UW55)
  4 Fe(II)-[cytochrome c] + O2 + 8 H(+)(in) = 4 Fe(III)-[cytochrome c] + 2 H2O + 4 H(+)(out) [RHEA:11436]
Other members. Genes: DSC_08245 (G7UUK9)
